L-cysteine biosynthesis in Acidithiobacillus caldus SM-1

Class: Amino-acid biosynthesis. Proteins placed by automatic annotation (unreviewed entries).

Sub-pathway: L-cysteine from L-serine
Step 2 of 2: cysteine synthase (EC 2.5.1.47). Genes: Atc_0249 (F9ZQC2)
  O-acetyl-L-serine + hydrogen sulfide = L-cysteine + acetate [RHEA:14829]
